MapMan bin: Cell cycle organisation > mitosis and meiosis > metaphase to anaphase transition > Anaphase-Promoting Complex/Cyclosome (APC/C)-dependent ubiquitination > APC/C E3 ubiquitin protein ligase complex > platform subcomplex > component APC4
Species: Oropetium thomaeum
Database: MapMan bin assignment (PLAZA 5.0)
Identifier: 13.3.3.1.1.1.2
Parent bin: Cell cycle organisation > mitosis and meiosis > metaphase to anaphase transition > Anaphase-Promoting Complex/Cyclosome (APC/C)-dependent ubiquitination > APC/C E3 ubiquitin protein ligase complex > platform subcomplex

Genes assigned to this bin (2):
- Ot_Chr1_gn30843
- Ot_Chr4_g01311
